D-alanine biosynthesis in Alcaligenes pakistanensis

Class: Amino-acid biosynthesis. Proteins placed by automatic annotation (unreviewed entries).

Sub-pathway: D-alanine from L-alanine
Step 1 of 1: alanine racemase (EC 5.1.1.1). Genes: dadX (GCM10010096_18040, A0A8H9ILA2)
  L-alanine = D-alanine [RHEA:20249]
